Organism: Aminicella lysinilytica. Proteins placed by automatic annotation (unreviewed entries).

Other members. Genes: dltC (EV211_11131, A0A4R6Q7R3), EV211_11130 (A0A4V3CRP8)

Pathway: lipoteichoic acid biosynthesis (cell wall biogenesis) in Aminicella lysinilytica.
